Pathway: Tryptophan metabolism - Parabacteroides distasonis
KEGG pathway pdi00380
Organism: Parabacteroides distasonis (Prokaryotes > Bacteria > Bacteroidota > Parabacteroides)
The steps and any description are KEGG's general ones. This genome's genes are matched to them by orthology.
Class: Metabolism > Amino acid metabolism

## Reactions
3-Hydroxyanthranilate => Cinnavalininate. 2 3-Hydroxyanthranilate + 4 Oxygen <=> Cinnavalininate + 2 Superoxide + 2 Hydrogen peroxide + 2 H+ (R02670, EC 1.11.1.6). Catalysed by catalase: BDI_1740.
2-Oxoadipate => Glutaryl-CoA. 2-Oxoadipate + CoA + NAD+ <=> Glutaryl-CoA + CO2 + NADH + H+ (R01933, EC 1.2.1.-). Catalysed by dihydrolipoyl dehydrogenase: BDI_0690, BDI_3052; 2-oxoglutarate dehydrogenase E2 component (dihydrolipoamide succinyltransferase): BDI_0688.

## Compounds on the reference map, across all species
Acetyl-CoA; L-Tryptophan; Anthranilate; 2-Oxoadipate; L-Kynurenine; Indolepyruvate; Acetoacetyl-CoA; Tryptamine; Indole; Glutaryl-CoA; 3-Hydroxyanthranilate; Indole-3-acetaldehyde; 5-Hydroxy-L-tryptophan; Serotonin; Crotonoyl-CoA; Indole-3-acetate; Indole-3-ethanol; N-Acetylserotonin; 7,8-Dihydroxykynurenate; (S)-3-Hydroxybutanoyl-CoA; 7,8-Dihydro-7,8-dihydroxykynurenate; 4-(2-Aminophenyl)-2,4-dioxobutanoate; Melatonin; 4-Hydroxy-2-quinolinecarboxylic acid; 2-Aminophenol; 2-Aminophenoxazin-3-one; N-Acetylisatin; 2-Aminomuconate; N-Acetylindoxyl; Xanthurenic acid; (Indol-3-yl)acetamide; L-Formylkynurenine; 2,3-Dihydroxyindole; Indole-3-acetaldehyde oxime; 3-Indoleacetonitrile; 3-Hydroxy-L-kynurenine; (Indol-3-yl)glycolaldehyde; gamma-Oxalocrotonate; 2-Formylaminobenzaldehyde; Quinolinate; 2-Aminomuconate semialdehyde; 2-Amino-3-carboxymuconate semialdehyde; 5-Hydroxyindoleacetaldehyde; 5-Hydroxyindoleacetate; 3-Hydroxykynurenamine; 4,8-Dihydroxyquinoline; 5-Hydroxykynurenamine; 4,6-Dihydroxyquinoline; Cinnavalininate; 5-(3'-Carboxy-3'-oxopropenyl)-4,6-dihydroxypicolinate; Formyl-N-acetyl-5-methoxykynurenamine; 6-Hydroxymelatonin; 3-Methylindolepyruvate; 4-(2-Amino-3-hydroxyphenyl)-2,4-dioxobutanoate; 5-Hydroxyindolepyruvate; Formyl-5-hydroxykynurenamine; 5-Hydroxy-N-formylkynurenine; 5-Hydroxykynurenine; 4-(2-Amino-5-hydroxyphenyl)-2,4-dioxobutanoate; Formylanthranilate; 5-(2'-Formylethyl)-4,6-dihydroxypicolinate; 5-(2'-Carboxyethyl)-4,6-dihydroxypicolinate; 5-(3'-Carboxy-3'-oxopropyl)-4,6-dihydroxypicolinate; Indoxyl; 5-Methoxytryptamine; 5-Methoxyindoleacetate; 6-Hydroxykynurenate; 8-Methoxykynurenate; 3-Methoxyanthranilate; 5-Hydroxyindoleacetylglycine; 3-Methyldioxyindole; 2-Formaminobenzoylacetate; Glucobrassicin; N-Methylserotonin; N-Methyltryptamine; Skatole; Picolinic acid; Indolylmethylthiohydroximate; Indolylmethyl-desulfoglucosinolate; S-(Indolylmethylthiohydroximoyl)-L-cysteine; N-Hydroxyl-tryptamine; (R)-(Indol-3-yl)lactate; 2-Oxoindole-3-acetate; Didemethylasterriquinone D

## Related pathways
Glycolysis / Gluconeogenesis; Benzoate degradation; Phenylalanine, tyrosine and tryptophan biosynthesis; Nicotinate and nicotinamide metabolism
